Pathway: Carotenoid biosynthesis - Pseudomonas monteilii SB3078
KEGG pathway pmon00906
Organism: Pseudomonas monteilii SB3078 (Prokaryotes > Bacteria > other Gammaproteobacteria > Pseudomonas)
Genes are placed on KEGG's reference pathway by orthology. The organism may not use every step.
Class: Metabolism > Metabolism of terpenoids and polyketides

## Zeaxanthin biosynthesis, lycopene => beta-carotene => zeaxanthin (module M01045, partly present)
(1) Lycopene => gamma-Carotene. Reaction R05341. No gene is listed for this step.
(2) gamma-Carotene => beta-Carotene. Reaction R03824. No gene is listed for this step.
(3) beta-Carotene => beta-Cryptoxanthin. beta-Carotene + 2 Reduced ferredoxin + H+ + Oxygen <=> beta-Cryptoxanthin + 2 Oxidized ferredoxin + H2O (R07558, EC 1.14.15.24). Catalysed by beta-carotene 3-hydroxylase: X969_13000.
(4) beta-Cryptoxanthin => Zeaxanthin. beta-Cryptoxanthin + 2 Reduced ferredoxin + H+ + Oxygen <=> Zeaxanthin + 2 Oxidized ferredoxin + H2O (R07559, EC 1.14.15.24). Catalysed by beta-carotene 3-hydroxylase: X969_13000.

## Further reactions
  alpha-Carotene => Zeinoxanthin. alpha-Carotene + 2 Reduced ferredoxin + H+ + Oxygen <=> Zeinoxanthin + 2 Oxidized ferredoxin + H2O (R07530, EC 1.14.15.24). Catalysed by beta-carotene 3-hydroxylase: X969_13000.
  Canthaxanthin => Phoenicoxanthin. Canthaxanthin + 2 Reduced ferredoxin + H+ + Oxygen <=> Phoenicoxanthin + 2 Oxidized ferredoxin + H2O (R07568, EC 1.14.15.24). Catalysed by beta-carotene 3-hydroxylase: X969_13000.
  Phoenicoxanthin => Astaxanthin. Phoenicoxanthin + 2 Reduced ferredoxin + H+ + Oxygen <=> Astaxanthin + 2 Oxidized ferredoxin + H2O (R07572, EC 1.14.15.24). Catalysed by beta-carotene 3-hydroxylase: X969_13000.
  alpha-Cryptoxanthin => Lutein. alpha-Cryptoxanthin + 2 Reduced ferredoxin + H+ + Oxygen <=> Lutein + 2 Oxidized ferredoxin + H2O (R07851, EC 1.14.15.24). Catalysed by beta-carotene 3-hydroxylase: X969_13000.
  Echinenone => 3'-Hydroxyechinenone. Echinenone + 2 Reduced ferredoxin + H+ + Oxygen <=> 3'-Hydroxyechinenone + 2 Oxidized ferredoxin + H2O (R07561, EC 1.14.15.24). Catalysed by beta-carotene 3-hydroxylase: X969_13000.
  3'-Hydroxyechinenone => Adonixanthin. 3'-Hydroxyechinenone + 2 Reduced ferredoxin + H+ + Oxygen <=> Adonixanthin + 2 Oxidized ferredoxin + H2O (R07569, EC 1.14.15.24). Catalysed by beta-carotene 3-hydroxylase: X969_13000.
  Echinenone => 3-Hydroxyechinenone. Echinenone + 2 Reduced ferredoxin + H+ + Oxygen <=> 3-Hydroxyechinenone + 2 Oxidized ferredoxin + H2O (R07562, EC 1.14.15.24). Catalysed by beta-carotene 3-hydroxylase: X969_13000.
  3-Hydroxyechinenone => Adonixanthin. 3-Hydroxyechinenone + 2 Reduced ferredoxin + H+ + Oxygen <=> Adonixanthin + 2 Oxidized ferredoxin + H2O (R07570, EC 1.14.15.24). Catalysed by beta-carotene 3-hydroxylase: X969_13000.
